Organism: Cucumis sativus L.
Source: MapMan bin assignment (PLAZA 5.0)

Genes assigned to this bin (1):
- CsaV3_2G019690

MapMan bin: Protein biosynthesis > organelle machinery > plastidial ribosome > plastidial ribosome-associated proteins > hibernation-promoting factor (PSRP1)
Identifier: 17.7.2.3.1
Parent bin: Protein biosynthesis > organelle machinery > plastidial ribosome > plastidial ribosome-associated proteins
